Gut microbiome atlas model msp_0162: Pentose phosphate pathway
Organism: unclassified Blautia (metagenomic species pangenome msp_0162)
17 reactions.
The model file names no subsystems; reactions are grouped by the subsystem or pathway that their identifiers have in BiGG, VMH, KEGG or MetaCyc, so a group may be only a fragment of its pathway.

1. ATP:D-ribose 5-phosphotransferase (rxn00772), EC 2.7.1.15
   ATP + D-Ribose → ADP + ribose-5-phosphate  (cytosol)

2. ATP:D-ribose-5-phosphate pyrophosphotransferase (rxn00770), EC 2.7.6.1
   ATP + ribose-5-phosphate → AMP + PRPP  (cytosol)

3. D-Ribose-5-phosphate ketol-isomerase (rxn00777), EC 5.3.1.6
   ribose-5-phosphate ⇌ D-Ribulose5-phosphate  (cytosol)

4. D-Ribulose-5-phosphate 3-epimerase (rxn01116), EC 5.1.3.1
   D-Ribulose5-phosphate ⇌ D-Xylulose5-phosphate  (cytosol)

5. D-Xylulose 5-phosphate D-glyceraldehyde-3-phosphate-lyase (rxn01187), EC 4.1.2.9
   Phosphate + H+ + D-Xylulose5-phosphate → H2O + Glyceraldehyde3-phosphate + Acetylphosphate  (cytosol)

6. 2-Deoxy-D-ribose-5-phosphate acetaldehyde-lyase (rxn00784), EC 4.1.2.4
   deoxyribose-5-phosphate ⇌ Acetaldehyde + Glyceraldehyde3-phosphate  (cytosol)

7. Sedoheptulose-7-phosphate:D-glyceraldehyde-3-phosphate (rxn01200), EC 2.2.1.1
   Glyceraldehyde3-phosphate + Sedoheptulose7-phosphate → ribose-5-phosphate + D-Xylulose5-phosphate  (cytosol)

8. D-Ribose 1,5-phosphomutase (rxn00778), EC 5.4.2.2, 5.4.2.7
   Ribose 1-phosphate ⇌ ribose-5-phosphate  (cytosol)

9. Sedoheptulose-7-phosphate:D-glyceraldehyde-3-phosphate (rxn01333), EC 2.2.1.2
   Glyceraldehyde3-phosphate + Sedoheptulose7-phosphate ⇌ D-fructose-6-phosphate + D-Erythrose4-phosphate  (cytosol)

10. beta-D-Glucose:NAD+ 1-oxoreductase (rxn01108), EC 1.1.1.47
   NAD + beta-D-Glucose ⇌ NADH + H+ + Gluconolactone  (cytosol)

11. beta-D-Glucose:NADP+ 1-oxoreductase (rxn01109), EC 1.1.1.47
   NADP + beta-D-Glucose ⇌ NADPH + H+ + Gluconolactone  (cytosol)

12. ATP:2-dehydro-3-deoxy-D-gluconate 6-phosphotransferase (rxn01123), EC 2.7.1.45
   ATP + 2-keto-3-deoxygluconate → ADP + 2-Keto-3-deoxy-6-phosphogluconate  (cytosol)

13. 6-Phospho-D-glucono-1,5-lactone lactonohydrolase (rxn01476), EC 3.1.1.31
   H2O + 6-phospho-D-glucono-1-5-lactone → H+ + 6-Phospho-D-gluconate  (cytosol)

14. 2-Deoxy-D-ribose 1-phosphate 1,5-phosphomutase (rxn01986), EC 5.4.2.7
   deoxyribose-1-phosphate ⇌ deoxyribose-5-phosphate  (cytosol)

15. Deoxyribokinase (rxn01987), EC 2.7.1.15
   ADP + deoxyribose-5-phosphate ⇌ ATP + Thyminose  (cytosol)

16. glyceraldehyde ferredoxin oxidoreductase (rxn14108), EC 1.2.7.5
   H2O + D-Glyceraldehyde + Oxidizedferredoxin ⇌ H+ + Glycerate + Reducedferredoxin  (cytosol)

17. glycerate kinase (rxn08647), EC 2.7.1.31
   ATP + Glycerate → ADP + 2-Phospho-D-glycerate  (cytosol)